Tyrosine metabolism - Arthrobacter gengyunqii
KEGG pathway ageg00350
Organism: Arthrobacter gengyunqii (Prokaryotes > Bacteria > Actinomycetota > Arthrobacter)
The steps and any description are KEGG's general ones. This genome's genes are matched to them by orthology.
Class: Metabolism > Amino acid metabolism

[Reactions]
  L-Tyrosine <=> 3-(4-Hydroxyphenyl)pyruvate. L-Tyrosine + 2-Oxoglutarate <=> 3-(4-Hydroxyphenyl)pyruvate + L-Glutamate (R00734, EC 2.6.1.1, 2.6.1.9). Catalysed by aspartate aminotransferase: MUG94_05715, MUG94_13905; histidinol-phosphate aminotransferase: MUG94_05920, hisC (MUG94_14430), MUG94_16530.
  2-Hydroxy-5-carboxymethylmuconate semialdehyde <=> 5-Carboxymethyl-2-hydroxymuconate. 2-Hydroxy-5-carboxymethylmuconate semialdehyde + NAD+ + H2O <=> 5-Carboxymethyl-2-hydroxymuconate + NADH + H+ (R04418, EC 1.2.1.60). Catalysed by 5-carboxymethyl-2-hydroxymuconic-semialdehyde dehydrogenase: hpaE (MUG94_08160).
  Maleylpyruvate <=> 3-Fumarylpyruvate (R03868, EC 5.2.1.4). Catalysed by maleylpyruvate isomerase: MUG94_06110.
  4-Hydroxyphenylacetate => 3,4-Dihydroxyphenylacetate. 4-Hydroxyphenylacetate + Oxygen + NADH + H+ <=> 3,4-Dihydroxyphenylacetate + NAD+ + H2O (R02698, EC 1.14.14.9). Catalysed by anthranilate 3-monooxygenase (FAD) / 4-hydroxyphenylacetate 3-monooxygenase: MUG94_16705.
  4-Hydroxyphenylacetaldehyde => 4-Hydroxyphenylethanol. 4-Hydroxyphenylethanol + NAD+ <=> 4-Hydroxyphenylacetaldehyde + NADH + H+ (R04304, EC 1.1.1.90). Catalysed by aryl-alcohol dehydrogenase: MUG94_00865.
  2-Hydroxyhepta-2,4-dienedioate => 2,4-Dihydroxyhept-2-enedioate. 2-Hydroxyhepta-2,4-dienedioate + H2O <=> 2,4-Dihydroxyhept-2-enedioate (R06897, EC 4.2.1.-). Catalysed by 2-oxo-hept-3-ene-1,7-dioate hydratase: hpaH (MUG94_08170).
  2,4-Dihydroxyhept-2-enedioate => Succinate semialdehyde. Succinate semialdehyde + Pyruvate <=> 2,4-Dihydroxyhept-2-enedioate (R01647, EC 4.1.2.52). Catalysed by 4-hydroxy-2-oxoheptanedioate aldolase: MUG94_08175.
  Succinate semialdehyde => Succinate. Succinate semialdehyde + NAD+ + H2O <=> Succinate + NADH + H+ (R00713, EC 1.2.1.16). Catalysed by succinate-semialdehyde dehydrogenase / glutarate-semialdehyde dehydrogenase: MUG94_04770, MUG94_15840.
  Succinate semialdehyde => Succinate. Succinate semialdehyde + NADP+ + H2O <=> Succinate + NADPH + H+ (R00714, EC 1.2.1.16, 1.2.1.79). Catalysed by succinate-semialdehyde dehydrogenase / glutarate-semialdehyde dehydrogenase: MUG94_04770, MUG94_15840.
  2-Oxohept-3-enedioate => 2,4-Dihydroxyhept-2-enedioate. 2-Oxohept-3-enedioate + H2O <=> 2,4-Dihydroxyhept-2-enedioate (R04132, EC 4.2.1.-). Catalysed by 2-oxo-hept-3-ene-1,7-dioate hydratase: hpaH.
  3-Hydroxyphenylacetate => 3,4-Dihydroxyphenylacetate. 3-Hydroxyphenylacetate + Oxygen + NADH + H+ <=> 3,4-Dihydroxyphenylacetate + NAD+ + H2O (R03299, EC 1.14.14.9). Catalysed by anthranilate 3-monooxygenase (FAD) / 4-hydroxyphenylacetate 3-monooxygenase: MUG94_16705.
  3,4-Dihydroxyphenylethyleneglycol <=> 3,4-Dihydroxymandelaldehyde. 3,4-Dihydroxyphenylethyleneglycol + NAD+ <=> 3,4-Dihydroxymandelaldehyde + NADH + H+ (R04880, EC 1.1.1.1). Catalysed by alcohol dehydrogenase, propanol-preferring: adhP (MUG94_14295), MUG94_15510.
